# RNA processing > mRNA silencing > transacting siRNA pathway > stabilization factor (SGS3)

Organism: Marchantia polymorpha
Source: MapMan bin assignment (MapMan store resource 538)

Genes assigned to this bin (1):
- mapoly0033s0105

Identifier: 16.5.1.7
Parent bin: RNA processing > mRNA silencing > transacting siRNA pathway
